# Linoleic acid metabolism - Crocuta crocuta (spotted hyena)
KEGG pathway ccru00591
Organism: Crocuta crocuta (spotted hyena) (Eukaryotes > Animals > Mammals > Carnivora)
The steps and any description are KEGG's general ones. This genome's genes are matched to them by orthology.
Only part of this genome's gene assignments is listed here.
Class: Metabolism > Lipid metabolism

## Reactions
Phosphatidylcholine => Linoleate. Phosphatidylcholine + H2O <=> 1-Acyl-sn-glycero-3-phosphocholine + Linoleate (R07064, EC 3.1.1.4). Catalysed by secretory phospholipase A2: PLA2G3 (144229469), PLA2G1B (144233135), 144239319, PLA2G2F (144241062), 144241106, PLA2G2C (144241274), 144241314, 144241317, PLA2G12A (144243422), PLA2G12B (144243517); phospholipase B1, membrane-associated: PLB1 (144239864); cytosolic phospholipase A2: PLA2G4A (144230910), PLA2G4F (144231810), PLA2G4E (144231939), PLA2G4D (144231940), PLA2G4B (144231945); calcium-independent phospholipase A2: PLA2G6 (144229967).
Linoleate => (9Z,11E)-(13S)-13-Hydroperoxyoctadeca-9,11-dienoic acid. Linoleate + Oxygen <=> (9Z,11E)-(13S)-13-Hydroperoxyoctadeca-9,11-dienoic acid (R03626, EC 1.13.11.33). Catalysed by arachidonate 15-lipoxygenase: ALOX15 (144217259).
Linoleate => 9(10)-EpOME. Linoleate + Oxygen + NADPH + H+ <=> 9(10)-EpOME + NADP+ + H2O (R07055, EC 1.14.14.1, 1.14.14.-). Catalysed by cytochrome P450 family 1 subfamily A2: CYP1A2 (144216379); cytochrome P450 family 2 subfamily E1: CYP2E1 (144230687); cytochrome P450 family 2 subfamily J: CYP2J2 (144234784).
Linoleate => 12(13)-EpOME. Linoleate + Oxygen + NADPH + H+ <=> 12(13)-EpOME + NADP+ + H2O (R07056, EC 1.14.14.1, 1.14.14.-). Catalysed by cytochrome P450 family 1 subfamily A2: CYP1A2; cytochrome P450 family 2 subfamily E1: CYP2E1; cytochrome P450 family 2 subfamily J: CYP2J2.
